Organism: Caldichromatium japonicum. Proteins placed by automatic annotation (unreviewed entries).

Sub-pathway: AMP from IMP
Step 1 of 2: adenylosuccinate synthase (EC 6.3.4.4). Genes: purA (GWK36_09665, A0A6G7VEH7)
  IMP + L-aspartate + GTP = N(6)-(1,2-dicarboxyethyl)-AMP + GDP + phosphate + 2 H(+) [RHEA:15753]
Step 2 of 2: adenylosuccinate lyase (EC 4.3.2.2). Genes: purB (GWK36_01190, A0A6G7V9V1)
  N(6)-(1,2-dicarboxyethyl)-AMP = fumarate + AMP [RHEA:16853]
  (2S)-2-[5-amino-1-(5-phospho-beta-D-ribosyl)imidazole-4-carboxamido]succinate = 5-amino-1-(5-phospho-beta-D-ribosyl)imidazole-4-carboxamide + fumarate [RHEA:23920]

Pathway: AMP biosynthesis via de novo pathway (purine metabolism) in Caldichromatium japonicum.
